Pyrimidine biosynthesis in Eubacterium eligens ATCC 27750

Genome GCF_000146185.1 (Clostridia); 8 of 10 orthologous groups present.

- PyrB, Asparta (COG0540; Hte carbamoyltransferase, catalytic subunit): EUBELI_RS06475 (WP_012739565.1, 320 aa), EUBELI_RS11365 (WP_012740494.1, 318 aa)
- AllB, Dihydroorotase (COG0044; EC 3.5.2.3): EUBELI_RS02565 (WP_012738780.1, 440 aa), EUBELI_RS14725 (WP_049777997.1, 447 aa)
- PyrD, Dihydroorotate dehydrogenase (COG0167; EC 1.3.5.2): EUBELI_RS02580 (WP_041688464.1, 300 aa)
- PyrE, Orotate phosphoribosyltransferase (COG0461; EC 2.4.2.10): EUBELI_RS02625 (WP_022097793.1, 228 aa)
- PyrF, Orotidine-5'-phosphate decarboxylase (COG0284; EC 4.1.1.23): EUBELI_RS02570 (WP_012738781.1, 307 aa)
- Adk, Adenylate kinase (COG0563; EC 2.7.4.3): EUBELI_RS01545 (WP_012738593.1, 213 aa)
- PyrH, Uridylate kinase (COG0528; EC 2.7.4.22): EUBELI_RS04075 (WP_012739092.1, 234 aa)
- PyrG, CTP synthase (UTP-ammonia lyase) (COG0504; EC 6.3.4.2): EUBELI_RS08100 (WP_041688244.1, 537 aa)
Not found in this genome: PyrC (COG0418), Ndk (COG0105)
